UDP-N-acetyl-alpha-D-glucosamine biosynthesis in Aspergillus carbonarius ITEM 5010

Class: Nucleotide-sugar biosynthesis. Proteins placed by automatic annotation (unreviewed entries).

Sub-pathway: N-acetyl-alpha-D-glucosamine 1-phosphate from alpha-D-glucosamine 6-phosphate (route I)
Step 1 of 2: glucosamine-phosphate N-acetyltransferase (EC 2.3.1.4). Genes: ASPCADRAFT_209452 (A0A1R3RG91), ASPCADRAFT_507103 (A0A1R3RL49)
  D-glucosamine 6-phosphate + acetyl-CoA = N-acetyl-D-glucosamine 6-phosphate + CoA + H(+) [RHEA:10292]
Step 2 of 2: phosphoacetylglucosamine mutase (EC 5.4.2.3). Genes: ASPCADRAFT_205864 (A0A1R3RRE7)
  N-acetyl-alpha-D-glucosamine 1-phosphate = N-acetyl-D-glucosamine 6-phosphate [RHEA:23804]

Sub-pathway: alpha-D-glucosamine 6-phosphate from D-fructose 6-phosphate
Step 1 of 1: glutamine--fructose-6-phosphate transaminase (isomerizing) (EC 2.6.1.16). Genes: ASPCADRAFT_142848 (A0A1R3RR26)
  D-fructose 6-phosphate + L-glutamine = D-glucosamine 6-phosphate + L-glutamate [RHEA:13237]
